A KEGG organism pathway
Organism: Comamonas serinivorans (Prokaryotes > Bacteria > Betaproteobacteria > Comamonas)
The steps and any description are KEGG's general ones. This genome's genes are matched to them by orthology.

Reactions
  D-Glucose 1-phosphate => UDP-glucose. UTP + D-Glucose 1-phosphate <=> Diphosphate + UDP-glucose (R00289, EC 2.7.7.9). Catalysed by UTP--glucose-1-phosphate uridylyltransferase: CCO03_06060.
  D-Glucose 6-phosphate <=> D-Fructose 6-phosphate (R00771, EC 5.3.1.9). Catalysed by glucose-6-phosphate isomerase: CCO03_17505.

Compounds on the reference map, across all species
UDP-glucose; D-Glucose; D-Fructose 6-phosphate; Sucrose; D-Glucose 6-phosphate; D-Fructose; D-Glucose 1-phosphate; Cellobiose; Maltose; Isomaltose; Starch; Dextran; GDP-glucose; ADP-glucose; CDP-glucose; beta-D-Glucose 1-phosphate; alpha,alpha'-Trehalose 6-phosphate; Amylose; Dextrin; Cellulose; beta-D-Glucoside; 1,3-beta-D-Glucan; Cyclomaltodextrin; alpha,alpha-Trehalose; alpha-D-Glucose 1,6-bisphosphate; Levanbiose; Cellodextrin; Maltodextrin; Sucrose 6'-phosphate; Maltose 6'-phosphate; (2,1-beta-D-Fructosyl)n; 6-Phospho-beta-D-glucosyl-(1,4)-D-glucose; 3-Ketosucrose; Levan; 1-alpha-D-[(1->4)-alpha-D-Glucosyl](n-1)-alpha-D-glucopyranoside; Sucrose 6-phosphate; alpha-Maltose 1-phosphate

The pathway described above: Starch and sucrose metabolism - Comamonas serinivorans
KEGG pathway cser00500
Class: Metabolism > Carbohydrate metabolism

Related pathways
  Glycolysis / Gluconeogenesis; Mycolic acid biosynthesis; Amino sugar and nucleotide sugar metabolism
